Lipid IV(A) biosynthesis in Desulfoglaeba alkanexedens ALDC

Class: Glycolipid biosynthesis. Proteins placed by automatic annotation (unreviewed entries).

Sub-pathway: lipid IV(A) from (3R)-3-hydroxytetradecanoyl-[acyl-carrier-protein] and UDP-N-acetyl-alpha-D-glucosamine
Step 1 of 6: acyl-[acyl-carrier-protein]--UDP-N-acetylglucosamine O-acyltransferase (EC 2.3.1.129). Genes: lpxA (FDQ92_13040, A0A4P8LA91)
  a (3R)-hydroxyacyl-[ACP] + UDP-N-acetyl-alpha-D-glucosamine = a UDP-3-O-[(3R)-3-hydroxyacyl]-N-acetyl-alpha-D-glucosamine + holo-[ACP] [RHEA:67812]
Step 2 of 6: UDP-3-O-acyl-N-acetylglucosamine deacetylase (EC 3.5.1.108). Genes: lpxC (FDQ92_14025, A0A4P8L5J6)
  a UDP-3-O-[(3R)-3-hydroxyacyl]-N-acetyl-alpha-D-glucosamine + H2O = a UDP-3-O-[(3R)-3-hydroxyacyl]-alpha-D-glucosamine + acetate [RHEA:67816]
Step 6 of 6: tetraacyldisaccharide 4'-kinase (EC 2.7.1.130). Genes: lpxK (FDQ92_14500, A0A4P8L5G1)
  a lipid A disaccharide + ATP = a lipid IVA + ADP + H(+) [RHEA:67840]
